Tetrahydrofolate biosynthesis in Thermodesulfovibrio aggregans

Class: Cofactor biosynthesis. Proteins placed by automatic annotation (unreviewed entries).

Sub-pathway: 7,8-dihydrofolate from 2-amino-4-hydroxy-6-hydroxymethyl-7,8-dihydropteridine diphosphate and 4-aminobenzoate
Step 1 of 2: dihydropteroate synthase (EC 2.5.1.15). Genes: TAGGR_1976 (A0A0U9I9U2)
  (7,8-dihydropterin-6-yl)methyl diphosphate + 4-aminobenzoate = 7,8-dihydropteroate + diphosphate [RHEA:19949]

Not placed at a step:
Other members. Genes: TAGGR_1166 (A0A0U9HTD5)
